# Sulfur relay system - Pangasianodon hypophthalmus (striped catfish)
KEGG pathway phyp04122
Organism: Pangasianodon hypophthalmus (striped catfish) (Eukaryotes > Animals > Fishes > Siluriformes)
Derived from the reference map by orthology, which does not show that the pathway is active here.
Class: Genetic Information Processing > Folding, sorting and degradation

## Interactions and regulation (reference wiring, genes placed by orthology)
- Key: -> activation, -| inhibition, => induced expression, =| repressed expression, --- binding, -+- dissociation, ..> indirect effect, -/- lost interaction, ... state change.
- nfs1 -> 113524054 [TST]/113538310 [TST]
- 113524054 [TST]/113538310 [TST] -> mocs3
- ctu1 -> ctu2
- nfs1 -> mocs3
- urm1 -> mocs3
- 113543954 [MOCS2B] --- mocs3; mocs2

## Genes
- 113524054: 3-mercaptopyruvate sulfurtransferase-like [K01011; EC 2.8.1.1, 2.8.1.2]
- 113538310: 3-mercaptopyruvate sulfurtransferase-like [K01011; EC 2.8.1.1, 2.8.1.2]
- 113543954: molybdopterin synthase catalytic subunit-like [K03635; EC 2.8.1.12]
- nfs1 (113539701): cysteine desulfurase, mitochondrial [K04487; EC 2.8.1.7]
- mocs3 (113538777): adenylyltransferase and sulfurtransferase MOCS3 [K11996; EC 2.7.7.80, 2.8.1.11]
- urm1 (113543965): ubiquitin-related modifier 1 isoform X1 [K12161]
- ctu1 (113524480): cytoplasmic tRNA 2-thiolation protein 1 [K14168; EC 2.7.7.-]
- ctu2 (113546744): cytoplasmic tRNA 2-thiolation protein 2 [K14169]
- mocs2 (113543955): molybdopterin synthase sulfur carrier subunit [K21232]
